AGORA2 Eubacterium sulci ATCC 35585: Peptide metabolism
Organism: Eubacterium sulci ATCC 35585
18 reactions and 2 genes.

1. Hydrolysis of L-alanyl-L-aspartate, EC 3.4.11.23
   L-alanyl-L-aspartate + H2O <-> L-alanine + L-aspartate  (cytosol)
   Genes: g.216330.CDS.1155 or g.216330.CDS.1288

2. Hydrolysis of L-alanyl-L-glutamine, EC 3.4.11.23
   L-alanyl-L-glutamine + H2O <-> L-alanine + L-glutamine  (cytosol)
   Genes: g.216330.CDS.1155 or g.216330.CDS.1288

3. Hydrolysis of L-alanyl-L-glutamate, EC 3.4.11.23
   L-alanyl-L-glutamate + H2O <-> L-alanine + L-glutamate  (cytosol)
   Genes: g.216330.CDS.1155 or g.216330.CDS.1288

4. Hydrolysis of L-alanylglycine, EC 3.4.11.23
   L-alanylglycine + H2O <-> L-alanine + Glycine  (cytosol)
   Genes: g.216330.CDS.1155 or g.216330.CDS.1288

5. Hydrolysis of L-alanyl-L-histidine, EC 3.4.11.23
   L-alanyl-L-histidine + H2O <-> L-alanine + L-histidine  (cytosol)
   Genes: g.216330.CDS.1155 or g.216330.CDS.1288

6. Hydrolysis of L-alanyl-L-leucine, EC 3.4.11.23
   L-alanyl-L-leucine + H2O <-> L-alanine + L-leucine  (cytosol)
   Genes: g.216330.CDS.1155 or g.216330.CDS.1288

7. Hydrolysis of L-alanyl-L-threonine, EC 3.4.11.23
   L-alanyl-L-threonine + H2O <-> L-alanine + L-threonine  (cytosol)
   Genes: g.216330.CDS.1155 or g.216330.CDS.1288

8. Hydrolysis of L-methionyl-L-alanine, EC 3.4.11.23
   H2O + L-methionyl-L-alanine <-> L-alanine + L-methionine  (cytosol)
   Genes: g.216330.CDS.1155 or g.216330.CDS.1288

9. Hydrolysis of Glycyl-L-methionine, EC 3.4.11.23
   Glycyl-L-methionine + H2O <-> Glycine + L-methionine  (cytosol)
   Genes: g.216330.CDS.1155 or g.216330.CDS.1288

10. Hydrolysis of Glycyl-L-asparagine, EC 3.4.11.23
   Glycyl-L-asparagine + H2O <-> L-asparagine + Glycine  (cytosol)
   Genes: g.216330.CDS.1155 or g.216330.CDS.1288

11. Hydrolysis of Glycyl-L-aspartate, EC 3.4.11.23
   Glycyl-L-aspartate + H2O <-> L-aspartate + Glycine  (cytosol)
   Genes: g.216330.CDS.1155 or g.216330.CDS.1288

12. Hydrolysis of Glycyl-L-glutamine, EC 3.4.11.23
   Glycyl-L-glutamine + H2O <-> L-glutamine + Glycine  (cytosol)
   Genes: g.216330.CDS.1155 or g.216330.CDS.1288

13. Hydrolysis of Glycyl-L-glutamate, EC 3.4.11.23
   Glycyl-L-glutamate + H2O <-> L-glutamate + Glycine  (cytosol)
   Genes: g.216330.CDS.1155 or g.216330.CDS.1288

14. Hydrolysis of Glycylleucine, EC 3.4.11.2
   Glycylleucine + H2O <-> Glycine + L-leucine  (cytosol)
   Genes: g.216330.CDS.1155 or g.216330.CDS.1288

15. Hydrolysis of Glycylphenylalanine, EC 3.4.11.2
   Glycylphenylalanine + H2O <-> Glycine + L-phenylalanine  (cytosol)
   Genes: g.216330.CDS.1155 or g.216330.CDS.1288

16. Hydrolysis of Prolylglycine, EC 3.4.13.18
   Glycylproline + H2O <-> Glycine + L-proline  (cytosol)
   Genes: g.216330.CDS.1155 or g.216330.CDS.1288

17. Hydrolysis of Glycyl-L-tyrosine, EC 3.4.11.23
   Glycyl-L-tyrosine + H2O <-> Glycine + L-tyrosine  (cytosol)
   Genes: g.216330.CDS.1155 or g.216330.CDS.1288

18. Gly-Cys aminopeptidase
   Gly-Cys + H2O -> L-cysteine + Glycine  (cytosol)
   Genes: g.216330.CDS.1155 or g.216330.CDS.1288

Genes: g.216330.CDS.1155, g.216330.CDS.1288